A KEGG organism pathway
Organism: Naasia aerilata (Prokaryotes > Bacteria > Actinomycetota > Naasia)
Projected from a reference pathway through KEGG orthologs, so not all of it need apply to this organism.
Only part of this genome's gene assignments is listed here.

[Reaction sequence 1]
1. ADP => dADP. dADP + Thioredoxin disulfide + H2O <=> Thioredoxin + ADP (R02017, EC 1.17.4.1). Catalysed by ribonucleoside-diphosphate reductase alpha chain: nrdA (GCM126_06560); ribonucleoside-diphosphate reductase beta chain: nrdB (GCM126_06550).
2. dADP <=> dATP. ATP + dADP <=> ADP + dATP (R01137, EC 2.7.4.6). Catalysed by nucleoside-diphosphate kinase: ndk (GCM126_24730).
3. New starting compound: GDP => dGDP. dGDP + Thioredoxin disulfide + H2O <=> GDP + Thioredoxin (R02019, EC 1.17.4.1). Catalysed by ribonucleoside-diphosphate reductase alpha chain: nrdA; ribonucleoside-diphosphate reductase beta chain: nrdB.
4. dGDP <=> dGTP. ATP + dGDP <=> ADP + dGTP (R01857, EC 2.7.4.6). Catalysed by nucleoside-diphosphate kinase: ndk.
5. New starting compound: CDP => dCDP. dCDP + Thioredoxin disulfide + H2O <=> Thioredoxin + CDP (R02024, EC 1.17.4.1). Catalysed by ribonucleoside-diphosphate reductase alpha chain: nrdA; ribonucleoside-diphosphate reductase beta chain: nrdB.
6. dCDP => dCTP. ATP + dCDP <=> ADP + dCTP (R02326, EC 2.7.4.6). Catalysed by nucleoside-diphosphate kinase: ndk.
7. New starting compound: UDP => dUDP. dUDP + Thioredoxin disulfide + H2O <=> Thioredoxin + UDP (R02018, EC 1.17.4.1). Catalysed by ribonucleoside-diphosphate reductase alpha chain: nrdA; ribonucleoside-diphosphate reductase beta chain: nrdB.
8. dUDP => dUTP. ATP + dUDP <=> ADP + dUTP (R02331, EC 2.7.4.6). Catalysed by nucleoside-diphosphate kinase: ndk.

[Reaction sequence 2 (genes listed for only part of it)]
1. IMP => N6-(1,2-Dicarboxyethyl)-AMP. GTP + IMP + L-Aspartate <=> GDP + Orthophosphate + N6-(1,2-Dicarboxyethyl)-AMP (R01135, EC 6.3.4.4). Catalysed by adenylosuccinate synthase: purA (GCM126_11770).
2. N6-(1,2-Dicarboxyethyl)-AMP => AMP. Reaction R01083.
3. AMP <=> ADP. ATP + AMP <=> 2 ADP (R00127, EC 2.7.4.3). Catalysed by adenylate kinase: adk (GCM126_09260).
4. ADP <=> ATP. ATP + NDP <=> ADP + Nucleoside triphosphate (R00331, EC 2.7.4.6). Catalysed by nucleoside-diphosphate kinase: ndk.

[Reaction sequence 3 (genes listed for only part of it)]
1. 5-Phospho-alpha-D-ribose 1-diphosphate + L-Glutamine => 5-Phosphoribosylamine. 5-Phosphoribosylamine + Diphosphate + L-Glutamate <=> L-Glutamine + 5-Phospho-alpha-D-ribose 1-diphosphate + H2O (R01072, EC 2.4.2.14). Catalysed by amidophosphoribosyltransferase: purF (GCM126_11560).
2. 5-Phosphoribosylamine => 5'-Phosphoribosylglycinamide. Reaction R04144.
3. 5'-Phosphoribosylglycinamide => 5'-Phosphoribosyl-N-formylglycinamide. 10-Formyltetrahydrofolate + 5'-Phosphoribosylglycinamide <=> Tetrahydrofolate + 5'-Phosphoribosyl-N-formylglycinamide (R04325, EC 2.1.2.2). Catalysed by phosphoribosylglycinamide formyltransferase 1: purN (GCM126_08590).
4. 5'-Phosphoribosyl-N-formylglycinamide => 2-(Formamido)-N1-(5'-phosphoribosyl)acetamidine. ATP + 5'-Phosphoribosyl-N-formylglycinamide + L-Glutamine + H2O <=> ADP + Orthophosphate + 2-(Formamido)-N1-(5'-phosphoribosyl)acetamidine + L-Glutamate (R04463, EC 6.3.5.3). Catalysed by phosphoribosylformylglycinamidine synthase subunit PurS: purS (GCM126_11680); phosphoribosylformylglycinamidine synthase subunit PurQ / glutaminase: purQ (GCM126_11690); phosphoribosylformylglycinamidine synthase subunit PurL: purL (GCM126_11720).
5. 2-(Formamido)-N1-(5'-phosphoribosyl)acetamidine => Aminoimidazole ribotide. ATP + 2-(Formamido)-N1-(5'-phosphoribosyl)acetamidine <=> ADP + Orthophosphate + Aminoimidazole ribotide (R04208, EC 6.3.3.1). Catalysed by phosphoribosylformylglycinamidine cyclo-ligase: purM (GCM126_11550).
6. Aminoimidazole ribotide => 5-Carboxyamino-1-(5-phospho-D-ribosyl)imidazole. Reaction R07404.
7. 5-Carboxyamino-1-(5-phospho-D-ribosyl)imidazole <=> 1-(5-Phospho-D-ribosyl)-5-amino-4-imidazolecarboxylate (R07405, EC 5.4.99.18). Catalysed by 5-(carboxyamino)imidazole ribonucleotide mutase: purE (GCM126_18050).
8. 1-(5-Phospho-D-ribosyl)-5-amino-4-imidazolecarboxylate <=> 1-(5'-Phosphoribosyl)-5-amino-4-(N-succinocarboxamide)-imidazole. ATP + 1-(5-Phospho-D-ribosyl)-5-amino-4-imidazolecarboxylate + L-Aspartate <=> ADP + Orthophosphate + 1-(5'-Phosphoribosyl)-5-amino-4-(N-succinocarboxamide)-imidazole (R04591, EC 6.3.2.6). Catalysed by phosphoribosylaminoimidazole-succinocarboxamide synthase: purC (GCM126_11620).
9. 1-(5'-Phosphoribosyl)-5-amino-4-(N-succinocarboxamide)-imidazole <=> 1-(5'-Phosphoribosyl)-5-amino-4-imidazolecarboxamide. Reaction R04559.
10. 1-(5'-Phosphoribosyl)-5-amino-4-imidazolecarboxamide => 1-(5'-Phosphoribosyl)-5-formamido-4-imidazolecarboxamide. 10-Formyltetrahydrofolate + 1-(5'-Phosphoribosyl)-5-amino-4-imidazolecarboxamide <=> Tetrahydrofolate + 1-(5'-Phosphoribosyl)-5-formamido-4-imidazolecarboxamide (R04560, EC 2.1.2.3). Catalysed by phosphoribosylaminoimidazolecarboxamide formyltransferase / IMP cyclohydrolase: purH (GCM126_08580).
11. 1-(5'-Phosphoribosyl)-5-formamido-4-imidazolecarboxamide <=> IMP. IMP + H2O <=> 1-(5'-Phosphoribosyl)-5-formamido-4-imidazolecarboxamide (R01127, EC 3.5.4.10). Catalysed by phosphoribosylaminoimidazolecarboxamide formyltransferase / IMP cyclohydrolase: purH.

[Reaction sequence 4 (genes listed for only part of it)]
1. IMP => Xanthosine 5'-phosphate. Reaction R01130.
2. Xanthosine 5'-phosphate => GMP. Reaction R01230 or R01231.
3. GMP <=> GDP. ATP + GMP <=> ADP + GDP (R00332, EC 2.7.4.8). Catalysed by guanylate kinase: GCM126_28870.
4. GDP <=> GTP. ATP + GDP <=> ADP + GTP (R00330, EC 2.7.4.6). Catalysed by nucleoside-diphosphate kinase: ndk.

[Further reactions]
- IMP => Inosine. IMP + H2O <=> Inosine + Orthophosphate (R01126, EC 3.1.3.5). Catalysed by 5'-nucleotidase: GCM126_11970.
- AMP => Adenosine. AMP + H2O <=> Adenosine + Orthophosphate (R00183, EC 3.1.3.5). Catalysed by 5'-nucleotidase: GCM126_11970.
- Adenosine => Inosine. Adenosine + H2O <=> Inosine + Ammonia (R01560, EC 3.5.4.4). Catalysed by adenosine deaminase: add1 (GCM126_17630).
- GMP => Guanosine. GMP + H2O <=> Guanosine + Orthophosphate (R01227, EC 3.1.3.5). Catalysed by 5'-nucleotidase: GCM126_11970.
- D-Ribose 5-phosphate => 5-Phospho-alpha-D-ribose 1-diphosphate. ATP + D-Ribose 5-phosphate <=> AMP + 5-Phospho-alpha-D-ribose 1-diphosphate (R01049, EC 2.7.6.1). Catalysed by ribose-phosphate pyrophosphokinase: prs (GCM126_06200).
- 1-(5'-Phosphoribosyl)-5-amino-4-imidazolecarboxamide <=> 5-Amino-4-imidazolecarboxyamide. 1-(5'-Phosphoribosyl)-5-amino-4-imidazolecarboxamide + Diphosphate <=> 5-Amino-4-imidazolecarboxyamide + 5-Phospho-alpha-D-ribose 1-diphosphate (R04378, EC 2.4.2.7). Catalysed by adenine phosphoribosyltransferase: GCM126_35470.
- dAMP <=> dADP. ATP + dAMP <=> ADP + dADP (R01547, EC 2.7.4.3). Catalysed by adenylate kinase: adk.
- dAMP <=> Deoxyadenosine. dAMP + H2O <=> Deoxyadenosine + Orthophosphate (R02088, EC 3.1.3.5). Catalysed by 5'-nucleotidase: GCM126_11970.
- Deoxyadenosine => Deoxyinosine. Deoxyadenosine + H2O <=> Deoxyinosine + Ammonia (R02556, EC 3.5.4.4). Catalysed by adenosine deaminase: add1.
- AMP <=> Adenine. AMP + Diphosphate <=> Adenine + 5-Phospho-alpha-D-ribose 1-diphosphate (R00190, EC 2.4.2.7). Catalysed by adenine phosphoribosyltransferase: GCM126_35470.
- Xanthosine 5'-phosphate => Xanthosine. Xanthosine 5'-phosphate + H2O <=> Xanthosine + Orthophosphate (R02719, EC 3.1.3.5). Catalysed by 5'-nucleotidase: GCM126_11970.
- (S)-Ureidoglycine => Glycine + Oxalureate. (S)-Ureidoglycine + Glyoxylate <=> Glycine + Oxalureate (R10908, EC 2.6.1.112). Catalysed by (S)-ureidoglycine---glyoxylate transaminase: GCM126_15650.
- 3',5'-Cyclic AMP => AMP. 3',5'-Cyclic AMP + H2O <=> AMP (R00191, EC 3.1.4.53). Catalysed by 3',5'-cyclic-AMP phosphodiesterase: cpdA (GCM126_22800).
- dGMP <=> Deoxyguanosine. dGMP + H2O <=> Deoxyguanosine + Orthophosphate (R01968, EC 3.1.3.5). Catalysed by 5'-nucleotidase: GCM126_11970.
- dGMP <=> dGDP. ATP + dGMP <=> ADP + dGDP (R02090, EC 2.7.4.8). Catalysed by guanylate kinase: GCM126_28870.
- dZMP => dZDP. dZMP + ATP <=> dZDP + ADP (R12852, EC 2.7.4.8). Catalysed by guanylate kinase: GCM126_28870.
- dZDP => dZTP. dZDP + ATP <=> dZTP + ADP (R12853, EC 2.7.4.6). Catalysed by nucleoside-diphosphate kinase: ndk.
- GTP => Guanosine 3'-diphosphate 5'-triphosphate. ATP + GTP <=> AMP + Guanosine 3'-diphosphate 5'-triphosphate (R00429, EC 2.7.6.5). Catalysed by GTP diphosphokinase / guanosine-3',5'-bis(diphosphate) 3'-diphosphatase: relA (GCM126_28530).
- Guanosine 3',5'-bis(diphosphate) <=> GDP. Guanosine 3',5'-bis(diphosphate) + H2O <=> GDP + Diphosphate (R00336, EC 3.1.7.2). Catalysed by GTP diphosphokinase / guanosine-3',5'-bis(diphosphate) 3'-diphosphatase: relA.
- IDP <=> ITP. ATP + IDP <=> ADP + ITP (R00722, EC 2.7.4.6). Catalysed by nucleoside-diphosphate kinase: ndk.
- dIDP <=> dITP. ATP + dIDP <=> ADP + dITP (R03530, EC 2.7.4.6). Catalysed by nucleoside-diphosphate kinase: ndk.

The pathway described above: Purine metabolism - Naasia aerilata
KEGG pathway naei00230
Class: Metabolism > Nucleotide metabolism

[Modules complete in this genome]
- Adenine ribonucleotide biosynthesis, IMP => ADP,ATP (M00049)
- Deoxyribonucleotide biosynthesis, ADP/GDP/CDP/UDP => dATP/dGTP/dCTP/dUTP (M00053)
- PRPP biosynthesis, ribose-5P => PRPP (M00005)
